AGORA2 Lachnospiraceae nov ERR1022480: Glycerophospholipid metabolism (part 2 of 2)
Organism: Lachnospiraceae nov ERR1022480
163 reactions and 21 genes.
Reactions are grouped by the subsystem they have in other AGORA2 strains.

reaction | equation | compartment | EC | gene rule | PMID
PSSAAI15: anteisopentadecanoyl-CDPdiacylglycerol-serine O-phosphatidyltransferase | CDP-1,2-dianteisopentadecanoylglycerol (12-methyl-tetradecanoyl, anteiso-C15) + L-serine => CMP + H+ + Phosphatidylserine (12-methyl-tetradecanoyl, anteiso-C15) | cytoplasm | 2.7.8.8 | ERR1022480.contigs.RAST.CDS.3074 | -
PSDAI15: anteisopentadecanoyl-phosphatidylserine decarboxylase | H+ + Phosphatidylserine (12-methyl-tetradecanoyl, anteiso-C15) => CO2 + Phosphatidylethanolamine (12-methyl-tetradecanoyl, anteiso-C15) | cytoplasm | 4.1.1.65 | ERR1022480.contigs.RAST.CDS.3073 | -
G3PATAI17: anteisoheptadecanoyl-glycerol-3-phosphate O-acyltransferase | fa12coa,Anteiso-C17:0 CoA Anteisoheptadecanoyl-CoA + Glycerol 3-phosphate => 1-anteisoheptadecanoyl-sn-glycerol 3-phosphate (14-methyl-hexadecanoyl, anteiso-C17) + CoA | cytoplasm | 2.3.1.15 | ERR1022480.contigs.RAST.CDS.2924 and ERR1022480.contigs.RAST.CDS.2496 | -
ACOAAGPATAI17: anteisoheptadecanoyl-1-acylglycerol-3-phosphate O-acyltransferase | 1-anteisoheptadecanoyl-sn-glycerol 3-phosphate (14-methyl-hexadecanoyl, anteiso-C17) + fa12coa,Anteiso-C17:0 CoA Anteisoheptadecanoyl-CoA => CoA + 1,2-dianteisoheptadecanoyl-sn-glycerol 3-phosphate (14-methyl-hexadecanoyl, anteiso-C17) | cytoplasm | 2.3.1.51 | ERR1022480.contigs.RAST.CDS.1497 | -
DASYNAI17: anteisoheptadecanoyl-phosphatidate cytidylyltransferase | CTP + H+ + 1,2-dianteisoheptadecanoyl-sn-glycerol 3-phosphate (14-methyl-hexadecanoyl, anteiso-C17) => CDP-1,2-dianteisoheptadecanoylglycerol (14-methyl-hexadecanoyl, anteiso-C17) + Diphosphate | cytoplasm | 2.7.7.41 | ERR1022480.contigs.RAST.CDS.2387 | -
PGSAAI17: anteisoheptadecanoyl-CDPdiacylglycerolsn-glycerol-3-phosphate 3-phosphatidyltransferase | CDP-1,2-dianteisoheptadecanoylglycerol (14-methyl-hexadecanoyl, anteiso-C17) + Glycerol 3-phosphate => CMP + H+ + Phosphatidylglycerophosphate (14-methyl-hexadecanoyl, anteiso-C17) | cytoplasm | 2.7.8.5 | ERR1022480.contigs.RAST.CDS.2506 or ERR1022480.contigs.RAST.CDS.672 | -
PGPPAI17: anteisoheptadecanoyl-Phosphatidylglycerophosphate phosphohydrolase | H2O + Phosphatidylglycerophosphate (14-methyl-hexadecanoyl, anteiso-C17) => Phosphatidylglycerol (14-methyl-hexadecanoyl, anteiso-C17) + phosphate | cytoplasm | 3.1.3.27 | ERR1022480.contigs.RAST.CDS.1204 or ERR1022480.contigs.RAST.CDS.1977 | -
PSSAAI17: anteisoheptadecanoyl-CDPdiacylglycerol-serine O-phosphatidyltransferase | CDP-1,2-dianteisoheptadecanoylglycerol (14-methyl-hexadecanoyl, anteiso-C17) + L-serine => CMP + H+ + Phosphatidylserine (14-methyl-hexadecanoyl, anteiso-C17) | cytoplasm | 2.7.8.8 | ERR1022480.contigs.RAST.CDS.3074 | -
PSDAI17: anteisoheptadecanoyl-phosphatidylserine decarboxylase | H+ + Phosphatidylserine (14-methyl-hexadecanoyl, anteiso-C17) => CO2 + Phosphatidylethanolamine (14-methyl-hexadecanoyl, anteiso-C17) | cytoplasm | 4.1.1.65 | ERR1022480.contigs.RAST.CDS.3073 | -
G3PATI14: isotetradecanoyl-glycerol-3-phosphate O-acyltransferase | Glycerol 3-phosphate + H+ + fa1coa,Iso-C14:0 CoA Isotetradecanoyl-CoA => 1-isotetradecanoyl-sn-glycerol 3-phosphate (12-methyl-tridecanoyl, iso-C14) + CoA | cytoplasm | 2.3.1.15 | ERR1022480.contigs.RAST.CDS.2924 and ERR1022480.contigs.RAST.CDS.2496 | -
ACOAAGPATI14: isotetradecanoyl-1-acylglycerol-3-phosphate O-acyltransferase | 1-isotetradecanoyl-sn-glycerol 3-phosphate (12-methyl-tridecanoyl, iso-C14) + fa1coa,Iso-C14:0 CoA Isotetradecanoyl-CoA => CoA + H+ + 1,2-diisotetradecanoyl-sn-glycerol 3-phosphate (12-methyl-tridecanoyl, iso-C14) | cytoplasm | 2.3.1.51 | ERR1022480.contigs.RAST.CDS.1497 | -
DASYNI14: isotetradecanoyl-phosphatidate cytidylyltransferase | CTP + H+ + 1,2-diisotetradecanoyl-sn-glycerol 3-phosphate (12-methyl-tridecanoyl, iso-C14) => CDP-1,2-diisotetradecanoylglycerol (12-methyl-tridecanoyl, iso-C14) + Diphosphate | cytoplasm | 2.7.7.41 | ERR1022480.contigs.RAST.CDS.2387 | -
PGSAI14: isotetradecanoyl-CDPdiacylglycerolsn-glycerol-3-phosphate 3-phosphatidyltransferase | CDP-1,2-diisotetradecanoylglycerol (12-methyl-tridecanoyl, iso-C14) + Glycerol 3-phosphate => CMP + H+ + Phosphatidylglycerophosphate (12-methyltridecanoyl, iso-C14) | cytoplasm | 2.7.8.5 | ERR1022480.contigs.RAST.CDS.2506 or ERR1022480.contigs.RAST.CDS.672 | -
PGPPI14: isotetradecanoyl-Phosphatidylglycerophosphate phosphohydrolase | H2O + Phosphatidylglycerophosphate (12-methyltridecanoyl, iso-C14) => Phosphatidylglycerol (12-methyltridecanoyl, iso-C14) + phosphate | cytoplasm | 3.1.3.27 | ERR1022480.contigs.RAST.CDS.1204 or ERR1022480.contigs.RAST.CDS.1977 | -
PSSAI14: isotetradecanoyl-CDPdiacylglycerol-serine O-phosphatidyltransferase | CDP-1,2-diisotetradecanoylglycerol (12-methyl-tridecanoyl, iso-C14) + L-serine => CMP + H+ + Phosphatidylserine (12-methyl-tridecanoyl, iso-C14) | cytoplasm | 2.7.8.8 | ERR1022480.contigs.RAST.CDS.3074 | -
PSDI14: isotetradecanoyl-phosphatidylserine decarboxylase | H+ + Phosphatidylserine (12-methyl-tridecanoyl, iso-C14) => CO2 + Phosphatidylethanolamine (12-methyl-tridecanoyl, iso-C14) | cytoplasm | 4.1.1.65 | ERR1022480.contigs.RAST.CDS.3073 | -
G3PATI15: isopentadecanoyl-glycerol-3-phosphate O-acyltransferase | Glycerol 3-phosphate + H+ + fa3coa,Iso-C15:0 CoA Isopentadecanoyl-CoA => 1-isopentadecanoyl-sn-glycerol 3-phosphate (13-methyl-tetradecanoyl, iso-C15) + CoA | cytoplasm | 2.3.1.15 | ERR1022480.contigs.RAST.CDS.2496 and ERR1022480.contigs.RAST.CDS.2924 | -
ACOAAGPATI15: isopentadecanoyl-1-acylglycerol-3-phosphate O-acyltransferase | 1-isopentadecanoyl-sn-glycerol 3-phosphate (13-methyl-tetradecanoyl, iso-C15) + fa3coa,Iso-C15:0 CoA Isopentadecanoyl-CoA => CoA + H+ + 1,2-diisopentadecanoyl-sn-glycerol 3-phosphate (13-methyl-tetradecanoyl, iso-C15) | cytoplasm | 2.3.1.51 | ERR1022480.contigs.RAST.CDS.1497 | -
DASYNI15: isopentadecanoyl-phosphatidate cytidylyltransferase | CTP + H+ + 1,2-diisopentadecanoyl-sn-glycerol 3-phosphate (13-methyl-tetradecanoyl, iso-C15) => CDP-1,2-diisopentadecanoylglycerol (13-methyl-tetradecanoyl, iso-C15) + Diphosphate | cytoplasm | 2.7.7.41 | ERR1022480.contigs.RAST.CDS.2387 | -
PGSAI15: isopentadecanoyl-CDPdiacylglycerolsn-glycerol-3-phosphate 3-phosphatidyltransferase | CDP-1,2-diisopentadecanoylglycerol (13-methyl-tetradecanoyl, iso-C15) + Glycerol 3-phosphate => CMP + H+ + Phosphatidylglycerophosphate (13-methyltetradecanoyl, iso-C15) | cytoplasm | 2.7.8.5 | ERR1022480.contigs.RAST.CDS.672 or ERR1022480.contigs.RAST.CDS.2506 | -
PGPPI15: isopentadecanoyl-Phosphatidylglycerophosphate phosphohydrolase | H2O + Phosphatidylglycerophosphate (13-methyltetradecanoyl, iso-C15) => Phosphatidylglycerol (13-methyltetradecanoyl, iso-C15) + phosphate | cytoplasm | 3.1.3.27 | ERR1022480.contigs.RAST.CDS.1977 or ERR1022480.contigs.RAST.CDS.1204 | -
PSSAI15: isopentadecanoyl-CDPdiacylglycerol-serine O-phosphatidyltransferase | CDP-1,2-diisopentadecanoylglycerol (13-methyl-tetradecanoyl, iso-C15) + L-serine => CMP + H+ + Phosphatidylserine (13-methyl-tetradecanoyl, iso-C15) | cytoplasm | 2.7.8.8 | ERR1022480.contigs.RAST.CDS.3074 | -
PSDI15: isopentadecanoyl-phosphatidylserine decarboxylase | H+ + Phosphatidylserine (13-methyl-tetradecanoyl, iso-C15) => CO2 + Phosphatidylethanolamine (13-methyl-tetradecanoyl, iso-C15) | cytoplasm | 4.1.1.65 | ERR1022480.contigs.RAST.CDS.3073 | -
G3PATI16: isohexadecanoyl-glycerol-3-phosphate O-acyltransferase | Glycerol 3-phosphate + H+ + fa6coa,Iso-C16:0 CoA Isohexadecanoyl-CoA => 1-isohexadecanoyl-sn-glycerol 3-phosphate (14-methyl-pentadecanoyl, iso-C16) + CoA | cytoplasm | 2.3.1.15 | ERR1022480.contigs.RAST.CDS.2496 and ERR1022480.contigs.RAST.CDS.2924 | -
ACOAAGPATI16: isohexadecanoyl-1-acylglycerol-3-phosphate O-acyltransferase | 1-isohexadecanoyl-sn-glycerol 3-phosphate (14-methyl-pentadecanoyl, iso-C16) + fa6coa,Iso-C16:0 CoA Isohexadecanoyl-CoA => CoA + H+ + 1,2-diisohexadecanoyl-sn-glycerol 3-phosphate (14-methyl-pentadecanoyl, iso-C16) | cytoplasm | 2.3.1.51 | ERR1022480.contigs.RAST.CDS.1497 | -
DASYNI16: isohexadecanoyl-phosphatidate cytidylyltransferase | CTP + H+ + 1,2-diisohexadecanoyl-sn-glycerol 3-phosphate (14-methyl-pentadecanoyl, iso-C16) => CDP-1,2-diisohexadecanoylglycerol (14-methyl-pentadecanoyl, iso-C16) + Diphosphate | cytoplasm | 2.7.7.41 | ERR1022480.contigs.RAST.CDS.2387 | -
PGSAI16: isohexadecanoyl-CDPdiacylglycerolsn-glycerol-3-phosphate 3-phosphatidyltransferase | CDP-1,2-diisohexadecanoylglycerol (14-methyl-pentadecanoyl, iso-C16) + Glycerol 3-phosphate => CMP + H+ + Phosphatidylglycerophosphate (14-methylpentadecanoyl, iso-C16) | cytoplasm | 2.7.8.5 | ERR1022480.contigs.RAST.CDS.672 or ERR1022480.contigs.RAST.CDS.2506 | -
PGPPI16: isohexadecanoyl-Phosphatidylglycerophosphate phosphohydrolase | H2O + Phosphatidylglycerophosphate (14-methylpentadecanoyl, iso-C16) => Phosphatidylglycerol (14-methylpentadecanoyl, iso-C16) + phosphate | cytoplasm | 3.1.3.27 | ERR1022480.contigs.RAST.CDS.1977 or ERR1022480.contigs.RAST.CDS.1204 | -
PSSAI16: isohexadecanoyl-CDPdiacylglycerol-serine O-phosphatidyltransferase | CDP-1,2-diisohexadecanoylglycerol (14-methyl-pentadecanoyl, iso-C16) + L-serine => CMP + H+ + Phosphatidylserine (14-methyl-pentadecanoyl, iso-C16) | cytoplasm | 2.7.8.8 | ERR1022480.contigs.RAST.CDS.3074 | -
PSDI16: isohexadecanoyl-phosphatidylserine decarboxylase | H+ + Phosphatidylserine (14-methyl-pentadecanoyl, iso-C16) => CO2 + Phosphatidylethanolamine (14-methyl-pentadecanoyl, iso-C16) | cytoplasm | 4.1.1.65 | ERR1022480.contigs.RAST.CDS.3073 | -
G3PATI17: isoheptadecanoyl-glycerol-3-phosphate O-acyltransferase | Glycerol 3-phosphate + fa11coa, Iso-C17:0 CoA Isoheptadecanoyl-CoA => 1-isoheptadecanoyl-sn-glycerol 3-phosphate (15-methyl-hexadecanoyl, iso-C17) + CoA | cytoplasm | 2.3.1.15 | ERR1022480.contigs.RAST.CDS.2924 and ERR1022480.contigs.RAST.CDS.2496 | -
ACOAAGPATI17: isoheptadecanoyl-1-acylglycerol-3-phosphate O-acyltransferase | 1-isoheptadecanoyl-sn-glycerol 3-phosphate (15-methyl-hexadecanoyl, iso-C17) + fa11coa, Iso-C17:0 CoA Isoheptadecanoyl-CoA => CoA + 1,2-diisoheptadecanoyl-sn-glycerol 3-phosphate (15-methyl-hexadecanoyl, iso-C17) | cytoplasm | 2.3.1.51 | ERR1022480.contigs.RAST.CDS.1497 | -
DASYNI17: isoheptadecanoyl-phosphatidate cytidylyltransferase | CTP + H+ + 1,2-diisoheptadecanoyl-sn-glycerol 3-phosphate (15-methyl-hexadecanoyl, iso-C17) => CDP-1,2-diisoheptadecanoylglycerol (15-methyl-hexadecanoyl, iso-C17) + Diphosphate | cytoplasm | 2.7.7.41 | ERR1022480.contigs.RAST.CDS.2387 | -
PGSAI17: isoheptadecanoyl-CDPdiacylglycerolsn-glycerol-3-phosphate 3-phosphatidyltransferase | CDP-1,2-diisoheptadecanoylglycerol (15-methyl-hexadecanoyl, iso-C17) + Glycerol 3-phosphate => CMP + H+ + Phosphatidylglycerophosphate (15-methyl-hexadecanoyl, iso-C17) | cytoplasm | 2.7.8.5 | ERR1022480.contigs.RAST.CDS.2506 or ERR1022480.contigs.RAST.CDS.672 | -
PGPPI17: isoheptadecanoyl-Phosphatidylglycerophosphate phosphohydrolase | H2O + Phosphatidylglycerophosphate (15-methyl-hexadecanoyl, iso-C17) => Phosphatidylglycerol (15-methyl-hexadecanoyl, iso-C17) + phosphate | cytoplasm | 3.1.3.27 | ERR1022480.contigs.RAST.CDS.1977 or ERR1022480.contigs.RAST.CDS.1204 | -
PSSAI17: isoheptadecanoyl-CDPdiacylglycerol-serine O-phosphatidyltransferase | CDP-1,2-diisoheptadecanoylglycerol (15-methyl-hexadecanoyl, iso-C17) + L-serine => CMP + H+ + Phosphatidylserine (15-methyl-hexadecanoyl, iso-C17) | cytoplasm | 2.7.8.8 | ERR1022480.contigs.RAST.CDS.3074 | -
PSDI17: isoheptadecanoyl-phosphatidylserine decarboxylase | H+ + Phosphatidylserine (15-methyl-hexadecanoyl, iso-C17) => CO2 + Phosphatidylethanolamine (15-methyl-hexadecanoyl, iso-C17) | cytoplasm | 4.1.1.65 | ERR1022480.contigs.RAST.CDS.3073 | -
G3PCT: glycerol-3-phosphate cytidylyltransferase | CTP + Glycerol 3-phosphate + H+ => CDPglycerol + Diphosphate | cytoplasm | 2.7.7.39 | - | -
G3PD1: Glycerol-3-Phosphate Dehydrogenase (NAD) | Glycerol 3-phosphate + NAD+ <=> Dihydroxyacetone phosphate + H+ + NADH | cytoplasm | 1.1.1.94 | ERR1022480.contigs.RAST.CDS.615 | -
G3PD2: glycerol-3-phosphate dehydrogenase (NADP) | Glycerol 3-phosphate + NADP+ => Dihydroxyacetone phosphate + H+ + NADPH | cytoplasm | 1.1.1.94 | ERR1022480.contigs.RAST.CDS.615 | -
PSSA140: Phosphatidylserine syntase (n-C14:0) | CDP-1,2-ditetradecanoylglycerol + L-serine => CMP + H+ + phosphatidylserine (ditetradecanoyl, n-C14:0) | cytoplasm | 2.7.8.8 | ERR1022480.contigs.RAST.CDS.3074 | -
PSD140: Phosphatidylserine decarboxylase (n-C14:0) | H+ + phosphatidylserine (ditetradecanoyl, n-C14:0) => CO2 + phosphatidylethanolamine (ditetradecanoyl, n-C14:0) | cytoplasm | 4.1.1.65 | ERR1022480.contigs.RAST.CDS.3073 | -
LPLIPAL1E120: Lysophospholipase L1 (2-acylglycerophosphoethanolamine, n-C12:0) | 1-Acyl-sn-glycero-3-phosphoethanolamine (n-C12:0) + H2O => laurate + sn-Glycero-3-phosphoethanolamine + H+ | cytoplasm | 3.1.1.5 | ERR1022480.contigs.RAST.CDS.2594 | -
LPLIPAL1E140: Lysophospholipase L1 (2-acylglycerophosphoethanolamine, n-C14:0) | 1-Acyl-sn-glycero-3-phosphoethanolamine (n-C14:0) + H2O => sn-Glycero-3-phosphoethanolamine + H+ + tetradecanoate (n-C14:0) | cytoplasm | 3.1.1.5 | ERR1022480.contigs.RAST.CDS.2594 | -
LPLIPAL1E141: Lysophospholipase L1 (2-acylglycerophosphoethanolamine, n-C14:1) | 1-Acyl-sn-glycero-3-phosphoethanolamine (n-C14:1) + H2O => sn-Glycero-3-phosphoethanolamine + H+ + tetradecenoate (n-C14:1) | cytoplasm | 3.1.1.5 | ERR1022480.contigs.RAST.CDS.2594 | -
LPLIPAL1E160: Lysophospholipase L1 (2-acylglycerophosphoethanolamine, n-C16:0) | 1-Acyl-sn-glycero-3-phosphoethanolamine (n-C16:0) + H2O => sn-Glycero-3-phosphoethanolamine + H+ + Hexadecanoate (n-C16:0) | cytoplasm | 3.1.1.5 | ERR1022480.contigs.RAST.CDS.2594 | -
LPLIPAL1E161: Lysophospholipase L1 (2-acylglycerophosphoethanolamine, n-C16:1) | 1-Acyl-sn-glycero-3-phosphoethanolamine (n-C16:1) + H2O => sn-Glycero-3-phosphoethanolamine + H+ + Hexadecenoate (n-C16:1) | cytoplasm | 3.1.1.5 | ERR1022480.contigs.RAST.CDS.2594 | -
LPLIPAL1E180: Lysophospholipase L1 (2-acylglycerophosphoethanolamine, n-C18:0) | 1-Acyl-sn-glycero-3-phosphoethanolamine (n-C18:0) + H2O => sn-Glycero-3-phosphoethanolamine + H+ + octadecanoate (n-C18:0) | cytoplasm | 3.1.1.5 | ERR1022480.contigs.RAST.CDS.2594 | -
LPLIPAL1E181: Lysophospholipase L1 (2-acylglycerophosphoethanolamine, n-C18:1) | 1-Acyl-sn-glycero-3-phosphoethanolamine (n-C18:1) + H2O => sn-Glycero-3-phosphoethanolamine + H+ + octadecenoate (n-C18:1) | cytoplasm | 3.1.1.5 | ERR1022480.contigs.RAST.CDS.2594 | -
LPLIPAL1G120: Lysophospholipase L1 (2-acylglycerophosphoglycerol, n-C12:0) | 1-Acyl-sn-glycero-3-phosphoglycerol (n-C12:0) + H2O => laurate + Glycerophosphoglycerol + H+ | cytoplasm | 3.1.1.5 | ERR1022480.contigs.RAST.CDS.2594 | -
LPLIPAL1G140: Lysophospholipase L1 (2-acylglycerophosphoglycerol, n-C14:0) | 1-Acyl-sn-glycero-3-phosphoglycerol (n-C14:0) + H2O => Glycerophosphoglycerol + H+ + tetradecanoate (n-C14:0) | cytoplasm | 3.1.1.5 | ERR1022480.contigs.RAST.CDS.2594 | -
LPLIPAL1G141: Lysophospholipase L1 (2-acylglycerophosphoglycerol, n-C14:1) | 1-Acyl-sn-glycero-3-phosphoglycerol (n-C14:1) + H2O => Glycerophosphoglycerol + H+ + tetradecenoate (n-C14:1) | cytoplasm | 3.1.1.5 | ERR1022480.contigs.RAST.CDS.2594 | -
LPLIPAL1G160: Lysophospholipase L1 (2-acylglycerophosphoglycerol, n-C16:0) | 1-Acyl-sn-glycero-3-phosphoglycerol (n-C16:0) + H2O => Glycerophosphoglycerol + H+ + Hexadecanoate (n-C16:0) | cytoplasm | 3.1.1.5 | ERR1022480.contigs.RAST.CDS.2594 | -
LPLIPAL1G161: Lysophospholipase L1 (2-acylglycerophosphoglycerol, n-C16:1) | 1-Acyl-sn-glycero-3-phosphoglycerol (n-C16:1) + H2O => Glycerophosphoglycerol + H+ + Hexadecenoate (n-C16:1) | cytoplasm | 3.1.1.5 | ERR1022480.contigs.RAST.CDS.2594 | -
LPLIPAL1G180: Lysophospholipase L1 (2-acylglycerophosphoglycerol, n-C18:0) | 1-Acyl-sn-glycero-3-phosphoglycerol (n-C18:0) + H2O => Glycerophosphoglycerol + H+ + octadecanoate (n-C18:0) | cytoplasm | 3.1.1.5 | ERR1022480.contigs.RAST.CDS.2594 | -
LPLIPAL1G181: Lysophospholipase L1 (2-acylglycerophosphoglycerol, n-C18:1) | 1-Acyl-sn-glycero-3-phosphoglycerol (n-C18:1) + H2O => Glycerophosphoglycerol + H+ + octadecenoate (n-C18:1) | cytoplasm | 3.1.1.5 | ERR1022480.contigs.RAST.CDS.2594 | -
LPLIPAL2A120: Lysophospholipase L2 (2-acylglycerophosphotidate, n-C12:0) | 2-dodecanoyl-sn-glycerol 3-phosphate + H2O => laurate + Glycerol 3-phosphate + 2 H+ | cytoplasm | 3.1.1.5 | ERR1022480.contigs.RAST.CDS.2594 | -
LPLIPAL2A140: Lysophospholipase L2 (2-acylglycerophosphotidate, n-C14:0) | 2-tetradecanoyl-sn-glycerol 3-phosphate + H2O => Glycerol 3-phosphate + 2 H+ + tetradecanoate (n-C14:0) | cytoplasm | 3.1.1.5 | ERR1022480.contigs.RAST.CDS.2594 | -
LPLIPAL2A141: Lysophospholipase L2 (2-acylglycerophosphotidate, n-C14:1) | 2-tetradec-7-enoyl-sn-glycerol 3-phosphate + H2O => Glycerol 3-phosphate + 2 H+ + tetradecenoate (n-C14:1) | cytoplasm | 3.1.1.5 | ERR1022480.contigs.RAST.CDS.2594 | -
LPLIPAL2A160: Lysophospholipase L2 (2-acylglycerophosphotidate, n-C16:0) | 2-hexadecanoyl-sn-glycerol 3-phosphate + H2O => Glycerol 3-phosphate + 2 H+ + Hexadecanoate (n-C16:0) | cytoplasm | 3.1.1.5 | ERR1022480.contigs.RAST.CDS.2594 | -
LPLIPAL2A161: Lysophospholipase L2 (2-acylglycerophosphotidate, n-C16:1) | 2-hexadec-9-enoyl-sn-glycerol 3-phosphate + H2O => Glycerol 3-phosphate + 2 H+ + Hexadecenoate (n-C16:1) | cytoplasm | 3.1.1.5 | ERR1022480.contigs.RAST.CDS.2594 | -
LPLIPAL2A180: Lysophospholipase L2 (2-acylglycerophosphotidate, n-C18:0) | 2-octadecanoyl-sn-glycerol 3-phosphate + H2O => Glycerol 3-phosphate + 2 H+ + octadecanoate (n-C18:0) | cytoplasm | 3.1.1.5 | ERR1022480.contigs.RAST.CDS.2594 | -
LPLIPAL2A181: Lysophospholipase L2 (2-acylglycerophosphotidate, n-C18:1) | 2-octadec-11-enoyl-sn-glycerol 3-phosphate + H2O => Glycerol 3-phosphate + 2 H+ + octadecenoate (n-C18:1) | cytoplasm | 3.1.1.5 | ERR1022480.contigs.RAST.CDS.2594 | -
LPLIPAL2E120: Lysophospholipase L2 (2-acylglycerophosphoethanolamine, n-C12:0) | 2-Acyl-sn-glycero-3-phosphoethanolamine (n-C12:0) + H2O => laurate + sn-Glycero-3-phosphoethanolamine + H+ | cytoplasm | 3.1.1.5 | ERR1022480.contigs.RAST.CDS.2594 | -
LPLIPAL2E140: Lysophospholipase L2 (2-acylglycerophosphoethanolamine, n-C14:0) | 2-Acyl-sn-glycero-3-phosphoethanolamine (n-C14:0) + H2O => sn-Glycero-3-phosphoethanolamine + H+ + tetradecanoate (n-C14:0) | cytoplasm | 3.1.1.5 | ERR1022480.contigs.RAST.CDS.2594 | -
LPLIPAL2E141: Lysophospholipase L2 (2-acylglycerophosphoethanolamine, n-C14:1) | 2-Acyl-sn-glycero-3-phosphoethanolamine (n-C14:1) + H2O => sn-Glycero-3-phosphoethanolamine + H+ + tetradecenoate (n-C14:1) | cytoplasm | 3.1.1.5 | ERR1022480.contigs.RAST.CDS.2594 | -
LPLIPAL2E160: Lysophospholipase L2 (2-acylglycerophosphoethanolamine, n-C16:0) | 2-Acyl-sn-glycero-3-phosphoethanolamine (n-C16:0) + H2O => sn-Glycero-3-phosphoethanolamine + H+ + Hexadecanoate (n-C16:0) | cytoplasm | 3.1.1.5 | ERR1022480.contigs.RAST.CDS.2594 | -
LPLIPAL2E161: Lysophospholipase L2 (2-acylglycerophosphoethanolamine, n-C16:1) | 2-Acyl-sn-glycero-3-phosphoethanolamine (n-C16:1) + H2O => sn-Glycero-3-phosphoethanolamine + H+ + Hexadecenoate (n-C16:1) | cytoplasm | 3.1.1.5 | ERR1022480.contigs.RAST.CDS.2594 | -
LPLIPAL2E180: Lysophospholipase L2 (2-acylglycerophosphoethanolamine, n-C18:0) | 2-Acyl-sn-glycero-3-phosphoethanolamine (n-C18:0) + H2O => sn-Glycero-3-phosphoethanolamine + H+ + octadecanoate (n-C18:0) | cytoplasm | 3.1.1.5 | ERR1022480.contigs.RAST.CDS.2594 | -
LPLIPAL2E181: Lysophospholipase L2 (2-acylglycerophosphoethanolamine, n-C18:1) | 2-Acyl-sn-glycero-3-phosphoethanolamine (n-C18:1) + H2O => sn-Glycero-3-phosphoethanolamine + H+ + octadecenoate (n-C18:1) | cytoplasm | 3.1.1.5 | ERR1022480.contigs.RAST.CDS.2594 | -
LPLIPAL2G120: Lysophospholipase L2 (2-acylglycerophosphoglycerol, n-C12:0) | 2-Acyl-sn-glycero-3-phosphoglycerol (n-C12:0) + H2O => laurate + Glycerophosphoglycerol + H+ | cytoplasm | 3.1.1.5 | ERR1022480.contigs.RAST.CDS.2594 | -
LPLIPAL2G140: Lysophospholipase L2 (2-acylglycerophosphoglycerol, n-C14:0) | 2-Acyl-sn-glycero-3-phosphoglycerol (n-C14:0) + H2O => Glycerophosphoglycerol + H+ + tetradecanoate (n-C14:0) | cytoplasm | 3.1.1.5 | ERR1022480.contigs.RAST.CDS.2594 | -
LPLIPAL2G141: Lysophospholipase L2 (2-acylglycerophosphoglycerol, n-C14:1) | 2-Acyl-sn-glycero-3-phosphoglycerol (n-C14:1) + H2O => Glycerophosphoglycerol + H+ + tetradecenoate (n-C14:1) | cytoplasm | 3.1.1.5 | ERR1022480.contigs.RAST.CDS.2594 | -
LPLIPAL2G160: Lysophospholipase L2 (2-acylglycerophosphoglycerol, n-C16:0) | 2-Acyl-sn-glycero-3-phosphoglycerol (n-C16:0) + H2O => Glycerophosphoglycerol + H+ + Hexadecanoate (n-C16:0) | cytoplasm | 3.1.1.5 | ERR1022480.contigs.RAST.CDS.2594 | -
LPLIPAL2G161: Lysophospholipase L2 (2-acylglycerophosphoglycerol, n-C16:1) | 2-Acyl-sn-glycero-3-phosphoglycerol (n-C16:1) + H2O => Glycerophosphoglycerol + H+ + Hexadecenoate (n-C16:1) | cytoplasm | 3.1.1.5 | ERR1022480.contigs.RAST.CDS.2594 | -
LPLIPAL2G180: Lysophospholipase L2 (2-acylglycerophosphoglycerol, n-C18:0) | 2-Acyl-sn-glycero-3-phosphoglycerol (n-C18:0) + H2O => Glycerophosphoglycerol + H+ + octadecanoate (n-C18:0) | cytoplasm | 3.1.1.5 | ERR1022480.contigs.RAST.CDS.2594 | -
LPLIPAL2G181: Lysophospholipase L2 (2-acylglycerophosphoglycerol, n-C18:1) | 2-Acyl-sn-glycero-3-phosphoglycerol (n-C18:1) + H2O => Glycerophosphoglycerol + H+ + octadecenoate (n-C18:1) | cytoplasm | 3.1.1.5 | ERR1022480.contigs.RAST.CDS.2594 | -